L-tryptophan biosynthesis in Trifolium subterraneum

Class: Amino-acid biosynthesis. Proteins placed by automatic annotation (unreviewed entries).

Sub-pathway: L-tryptophan from chorismate
Step 4 of 5: indole-3-glycerol-phosphate synthase (EC 4.1.1.48). Genes: TSUD_248810 (A0A2Z6M013)
  1-(2-carboxyphenylamino)-1-deoxy-D-ribulose 5-phosphate + H(+) = (1S,2R)-1-C-(indol-3-yl)glycerol 3-phosphate + CO2 + H2O [RHEA:23476]
Step 5 of 5: tryptophan synthase (EC 4.2.1.20). Genes: TSUD_115950 (A0A2Z6LYX2), TSUD_338230 (A0A2Z6MCM7), TSUD_54200 (A0A2Z6MG01), TSUD_115960 (A0A2Z6MHK3), TSUD_333590 (A0A2Z6MKY5), TSUD_277020 (A0A2Z6MXD6), TSUD_31220 (A0A2Z6NEW1)
  (1S,2R)-1-C-(indol-3-yl)glycerol 3-phosphate + L-serine = D-glyceraldehyde 3-phosphate + L-tryptophan + H2O [RHEA:10532]

Not placed at a step:
Other members. Genes: TSUD_150370 (A0A2Z6MZQ8)
